A KEGG organism pathway
Organism: Desulfofundulus kuznetsovii (Prokaryotes > Bacteria > Clostridia > Desulfofundulus)
Derived from the reference map by orthology, which does not show that the pathway is active here.

## Reactions
  3-Hydroxy-3-(4-methylpent-3-en-1-yl)glutaryl-CoA => 7-Methyl-3-oxo-6-octenoyl-CoA. 3-Hydroxy-3-(4-methylpent-3-en-1-yl)glutaryl-CoA <=> 7-Methyl-3-oxo-6-octenoyl-CoA + Acetate (R08090, EC 4.1.3.4). Catalysed by hydroxymethylglutaryl-CoA lyase: Desku_0503.
  7-Methyl-3-oxo-6-octenoyl-CoA => 5-Methylhex-4-enoyl-CoA. 7-Methyl-3-oxo-6-octenoyl-CoA + CoA <=> 5-Methylhex-4-enoyl-CoA + Acetyl-CoA (R08091, EC 2.3.1.16). Catalysed by acetyl-CoA acyltransferase: Desku_0254, Desku_0331.
  5-Methyl-3-oxo-4-hexenoyl-CoA => 3-Methylcrotonyl-CoA. 5-Methyl-3-oxo-4-hexenoyl-CoA + CoA <=> 3-Methylcrotonyl-CoA + Acetyl-CoA (R08095, EC 2.3.1.16). Catalysed by acetyl-CoA acyltransferase: Desku_0254, Desku_0331.

The pathway described above: Pinene, camphor and geraniol degradation - Desulfofundulus kuznetsovii
KEGG pathway dku00907
Class: Metabolism > Metabolism of terpenoids and polyketides
